# RNA biosynthesis > RNA polymerase II-dependent transcription > transcription initiation > TFIIh basal transcription factor complex > core module > component TFB4

Organism: Cenchrus purpureus
Source: MapMan bin assignment (PLAZA 5.0)

Genes assigned to this bin (4):
- GWHGAORA058133
- GWHGAORA015119
- GWHGAORA015144
- GWHGAORA058166

Identifier: 15.3.3.5.1.6
Parent bin: RNA biosynthesis > RNA polymerase II-dependent transcription > transcription initiation > TFIIh basal transcription factor complex > core module
